EMBL GEMs Magnetospirillum magneticum AMB 1: Oxidative Phosphorylation
Organism: Magnetospirillum magneticum AMB 1
21 reactions and 28 genes.
The model file names no subsystems; reactions are grouped by the subsystem or pathway that their identifiers have in BiGG, VMH, KEGG or MetaCyc, so a group may be only a fragment of its pathway.

1. Calcium transport via ABC system (CA2abc), EC 3.6.3.8
   ATP [cytosol] + H2O [cytosol] + Calcium [extracellular space] -> ADP [cytosol] + Calcium [cytosol] + H+ [cytosol] + Phosphate [cytosol]
   Genes: WP_011386242.1

2. Formate dehydrogenase (quinone-8) (periplasm) (FDH4pp)
   2 H+ [cytosol] + Ubiquinone-8 [cytosol] + Formate [periplasm] -> Ubiquinol-8 [cytosol] + CO2 [periplasm] + H+ [periplasm]
   Genes: WP_011385054.1 and WP_011385900.1

3. Hydrogenase (ubiquinone-8: 2 protons) (HYD1)
   2 H+ [cytosol] + H2 [cytosol] + Ubiquinone-8 [cytosol] -> Ubiquinol-8 [cytosol] + 2 H+ [extracellular space]
   Genes: WP_011384056.1 and WP_011384059.1

4. Hydrogenase (ubiquinone-8: 2 protons) (periplasm) (HYD1pp)
   2 H+ [cytosol] + H2 [cytosol] + Ubiquinone-8 [cytosol] -> Ubiquinol-8 [cytosol] + 2 H+ [periplasm]
   Genes: (WP_011384056.1 and WP_011384059.1) or (WP_011384056.1 and WP_011384057.1 and WP_011384058.1 and WP_011384059.1)

5. Hydrogenase (menaquinone8: 2 protons) (periplasm) (HYD2pp)
   2 H+ [cytosol] + H2 [cytosol] + Menaquinone 8 [cytosol] -> Menaquinol 8 [cytosol] + 2 H+ [periplasm]
   Genes: (WP_011384056.1 and WP_011384059.1) or (WP_011384056.1 and WP_011384057.1 and WP_011384058.1 and WP_011384059.1)

6. L-Lactate dehydrogenase (ubiquinone) (L_LACD2), EC 1.1.2.3
   L-Lactate + Ubiquinone-8 -> Pyruvate + Ubiquinol-8  (cytosol)
   Genes: WP_011386798.1 or (WP_011386479.1 and WP_011386480.1 and WP_043745482.1)

7. L-Lactate dehydrogenase (menaquinone) (L_LACD3), EC 1.1.2.3
   L-Lactate + Menaquinone 8 -> Menaquinol 8 + Pyruvate  (cytosol)
   Genes: WP_011386798.1 or (WP_011386479.1 and WP_011386480.1 and WP_043745482.1)

8. NADH dehydrogenase (menaquinone-8 & 0 protons) (NADH10)
   H+ + Menaquinone 8 + NADH -> Menaquinol 8 + NAD+  (cytosol)
   Genes: WP_011386370.1

9. NADPH Quinone Reductase (Ubiquinone-8) (NADPHQR2)
   H+ + NADPH + Ubiquinone-8 -> NADP+ + Ubiquinol-8  (cytosol)
   Genes: WP_011386899.1

10. NADPH Quinone Reductase (Menaquinone-8) (NADPHQR3)
   H+ + Menaquinone 8 + NADPH -> Menaquinol 8 + NADP+  (cytosol)
   Genes: WP_011386370.1

11. NAD transhydrogenase (NADTRHD), EC 1.6.1.3
   NAD+ + NADPH -> NADH + NADP+  (cytosol)
   Genes: WP_011385200.1 and WP_011385201.1

12. Nitrite Reductase (NADH) (NTRIR2x), EC 1.7.1.4
   5 H+ + 3 NADH + Nitrite -> 2 H2O + 3 NAD+ + Ammonium  (cytosol)
   Genes: WP_011385727.1 or (WP_011382975.1 and WP_011382976.1)

13. QRr
   H+ + NADPH + Ubiquinone -> NADP+ + Ubiquinol  (cytosol)
   Genes: WP_011385059.1

14. NAD(P) transhydrogenase (THD2), EC 1.6.1.1
   NADH [cytosol] + NADP+ [cytosol] + 2 H+ [extracellular space] -> 2 H+ [cytosol] + NAD+ [cytosol] + NADPH [cytosol]
   Genes: WP_011385200.1 and WP_011385201.1

15. NAD(P) transhydrogenase (periplasm) (THD2pp), EC 1.6.1.1
   NADH [cytosol] + NADP+ [cytosol] + 2 H+ [periplasm] -> 2 H+ [cytosol] + NAD+ [cytosol] + NADPH [cytosol]
   Genes: WP_011385200.1 and WP_011385201.1

16. Thioredoxin reductase (NADPH) (TRDR), EC 1.8.1.9
   H+ + NADPH + Oxidized thioredoxin -> NADP+ + Reduced thioredoxin  (cytosol)
   Genes: WP_011382456.1 or WP_011383106.1 or WP_011385464.1 or WP_011386246.1 or (WP_009870125.1 and WP_011383106.1) or (WP_011382456.1 and WP_011383106.1)

17. CYO1a
   2 H+ [cytosol] + 2 Ferricytochrome c [cytosol] + Ubiquinol [cytosol] -> 2 H+ [extracellular space] + 2 Ferrocytochrome c C42H53FeN8O6S2 [cytosol] + Ubiquinone [cytosol]

18. CYO1b
   0.5 O2 + 2 Ferrocytochrome c C42H53FeN8O6S2 -> H2O + 2 Ferricytochrome c  (cytosol)
   Genes: WP_011384566.1 and WP_011384567.1 and WP_011384568.1 and WP_011384569.1

19. Hydrogenase (Demethylmenaquinone-8: 2 protons) (HYD3), EC 1.18.99.1
   2-Demethylmenaquinone 8 [cytosol] + 2 H+ [cytosol] + H2 [cytosol] -> 2-Demethylmenaquinol 8 [cytosol] + 2 H+ [extracellular space]
   Genes: WP_011384056.1 and WP_011384059.1

20. Tetrathionate Dehydrogenase Demethylmenaquinol 8 periplasm (TETDHpp2)
   2-Demethylmenaquinol 8 [cytosol] + Tetrathionate [periplasm] -> 2-Demethylmenaquinone 8 [cytosol] + 2 H+ [periplasm] + 2 Thiosulfate [periplasm]

21. Hydrogenase (Demethylmenaquinone-8: 2 protons) (periplasm) (HYD3pp), EC 1.18.99.1
   2-Demethylmenaquinone 8 [cytosol] + 2 H+ [cytosol] + H2 [cytosol] -> 2-Demethylmenaquinol 8 [cytosol] + 2 H+ [periplasm]
   Genes: (WP_011384056.1 and WP_011384059.1) or (WP_011384056.1 and WP_011384057.1 and WP_011384058.1 and WP_011384059.1)

Genes: WP_011386242.1, WP_011384566.1, WP_011384567.1, WP_011384568.1, WP_011384569.1, WP_011385054.1, WP_011385900.1, WP_011384056.1, WP_011384059.1, WP_011384057.1, WP_011384058.1, WP_011386798.1, WP_011386479.1, WP_011386480.1, WP_043745482.1, WP_011386370.1, WP_011386899.1, WP_011385200.1, WP_011385201.1, WP_011385727.1, WP_011382975.1, WP_011382976.1, WP_011385059.1, WP_011382456.1, WP_011383106.1, WP_011385464.1, WP_011386246.1, WP_009870125.1